Organism: Sediminibacillus albus. Proteins placed by automatic annotation (unreviewed entries).

Sub-pathway: heme A from heme O
Step 1 of 1: heme a synthase (EC 1.17.99.9). Genes: ctaA (SAMN05216243_0647, A0A1G8W9Q9)
  Fe(II)-heme o + 2 A + H2O = Fe(II)-heme a + 2 AH2 [RHEA:63388]

Pathway: heme A biosynthesis (porphyrin-containing compound metabolism) in Sediminibacillus albus.
